XMP biosynthesis via de novo pathway in Gemmatirosa kalamazoonensis

Class: Purine metabolism. Proteins placed by automatic annotation (unreviewed entries).

Sub-pathway: XMP from IMP
Step 1 of 1: IMP dehydrogenase (EC 1.1.1.205). Genes: guaB (J421_3918, W0RMB0)
  IMP + NAD(+) + H2O = XMP + NADH + H(+) [RHEA:11708]
